A KEGG organism pathway
Organism: Acinetobacter pittii (Prokaryotes > Bacteria > other Gammaproteobacteria > Acinetobacter)
Genes are placed on KEGG's reference pathway by orthology. The organism may not use every step.

Reactions:
- L-Tyrosine <=> 3-(4-Hydroxyphenyl)pyruvate. L-Tyrosine + 2-Oxoglutarate <=> 3-(4-Hydroxyphenyl)pyruvate + L-Glutamate (R00734, EC 2.6.1.1, 2.6.1.57, 2.6.1.9). Catalysed by aspartate aminotransferase: aspC (BDGL_001978); histidinol-phosphate aminotransferase: hisC (BDGL_003537); aromatic-amino-acid transaminase: tyrB (BDGL_002995).
- Prephenate => 3-(4-Hydroxyphenyl)pyruvate. Prephenate + NAD+ <=> 3-(4-Hydroxyphenyl)pyruvate + CO2 + NADH + H+ (R01728, EC 1.3.1.12). Catalysed by cyclohexadieny/prephenate dehydrogenase / 3-phosphoshikimate 1-carboxyvinyltransferase: aroA (BDGL_001767).

The pathway described above: Novobiocin biosynthesis - Acinetobacter pittii
KEGG pathway acc00401
Class: Metabolism > Biosynthesis of other secondary metabolites
